Organism: Caenibius tardaugens NBRC 16725, genome GCF_003860345.1 (Alphaproteobacteria); 10 of 12 orthologous groups of one pathway present.

- CpaA, Flp/Tad pilus assembly peptidase CpaA/TadV (COG4960): EGO55_RS05130 (WP_021691309.1, 160 aa), EGO55_RS13015 (WP_021690338.1, 164 aa)
- CpaB, Flp/Tad pilus assembly protein CpaB/RcpC (COG3745): EGO55_RS05185 (WP_021691298.1, 303 aa), EGO55_RS13010 (WP_021690337.1, 335 aa)
- CpaC, Flp/Tad pilus assembly secretin CpaC/RcpA (COG4964): EGO55_RS05180 (WP_021691299.1, 484 aa), EGO55_RS13005 (WP_021690336.1, 523 aa)
- CpaE, Flp/Tad pilus assembly ATPase CpaE/TadZ, contains N-terminal REC/TadZ_N domain (COG4963): EGO55_RS05155 (WP_161566023.1, 385 aa), EGO55_RS12995 (WP_021690334.1, 426 aa)
- CpaF, Flp/Tad pilus assembly ATPase CpaF/TadA (COG4962): EGO55_RS00485 (WP_084619886.1, 511 aa), EGO55_RS03695 (WP_040716716.1, 328 aa), EGO55_RS05150 (WP_021691305.1, 458 aa), EGO55_RS07535 (WP_021691397.1, 327 aa), EGO55_RS09035 (WP_052023650.1, 324 aa)
- Flp, Flp/Tad pilus pilin protein Flp (COG3847): EGO55_RS01950 (WP_021689303.1, 65 aa), EGO55_RS01955 (WP_021689304.1, 57 aa), EGO55_RS05190 (WP_021691297.1, 74 aa)
- TadB, Flp/Tad pilus assembly platform protein TadB (COG4965): EGO55_RS05145 (WP_021691306.1, 334 aa), EGO55_RS12990 (WP_021690333.1, 323 aa)
- TadC, Flp/Tad pilus assembly platform protein TadC (COG2064): EGO55_RS05140 (WP_210766649.1, 306 aa), EGO55_RS12985 (WP_021690332.1, 337 aa)
- TadD, Flp/Tad pilus assembly pilotin TadD, contains TPR repeats (COG5010): EGO55_RS11215 (WP_021689988.1, 712 aa), EGO55_RS12675 (WP_021690272.1, 471 aa), EGO55_RS13290 (WP_124916789.1, 698 aa)
- TadE, Flp/Tad pilus assembly protein TadE/TadG (TadG includes C-terminal von Willebrand factor A (vWFA) domain) (COG4961): EGO55_RS04890 (WP_210766647.1, 446 aa), EGO55_RS04895 (WP_021691355.1, 166 aa), EGO55_RS04900 (WP_021691354.1, 144 aa), EGO55_RS05160 (WP_021691303.1, 206 aa), EGO55_RS19730 (WP_021691768.1, 659 aa), EGO55_RS19735 (WP_021691767.1, 198 aa), EGO55_RS19740 (WP_021691766.1, 218 aa)
Not found in this genome: RcpB (COG6008), TadF (COG6007)

Pathway or system: Flp/Tad pili.
